Carbon fixation pathways in prokaryotes in Cucumis sativus
Subsystem of Path2Models BMID000000142512, a genome-scale metabolic model of Cucumis sativus. It holds 22 reactions and 87 genes.
The model assigns no subsystems; reactions are grouped by the KEGG pathway of their KEGG reaction, so a group may be only a fragment of its pathway. Arrows are two-way because the pipeline did not curate directions.

- ADP + phosphate + succinyl-CoA(5-) ⇌ CoA + succinate(2-) + ATP in the intracellular. Succinate:CoA ligase (ADP-forming) (EC 6.2.1.4, 6.2.1.5), encoded by LOC101205496 or LOC101206269.
- H(+) + succinate(2-) + FAD ⇌ H(+) + FADH2 + fumarate(2-) in the intracellular. Succinate:(acceptor) oxidoreductase (EC 1.3.5.1, 1.3.99.1), encoded by LOC101209955 or LOC101211616 or LOC101220767 or 101231415.
- H2O + fumarate(2-) ⇌ (S)-malate in the intracellular. (S)-malate hydro-lyase (fumarate-forming) (EC 4.2.1.2), encoded by LOC101203115 or 101230699.
- H(+) + NADH(2-) + oxaloacetate ⇌ NAD(+) + (S)-malate in the intracellular. (S)-malate:NAD+ oxidoreductase (EC 1.1.1.299, 1.1.1.37, 1.1.1.38), encoded by LOC101204387 or LOC101207078 or LOC101219252 or LOC101221189 or 101225691 or 101227781 or 101228632 or 101232093.
- H(+) + NADH(2-) + acetoacetyl-CoA(4-) ⇌ (S)-3-hydroxybutanoyl-CoA(4-) + NAD(+) in the intracellular. (S)-3-Hydroxybutanoyl-CoA:NAD+ oxidoreductase (EC 1.1.1.157, 1.1.1.211, 1.1.1.35), encoded by LOC101209359 or LOC101210295 or LOC101221475.
- H2O + crotonoyl-CoA(4-) ⇌ (S)-3-hydroxybutanoyl-CoA(4-) in the intracellular. (S)-3-Hydroxybutanoyl-CoA hydro-lyase (EC 4.2.1.-, 4.2.1.116, 4.2.1.17, 4.2.1.55), encoded by LOC101209359 or LOC101210295.
- H(+) + NADH(2-) + (6R)-5,10-methylenetetrahydrofolate ⇌ 5-methyltetrahydrofolate(2-) + NAD(+) in the intracellular. 5-methyltetrahydrofolate:NAD+ oxidoreductase (EC 1.5.1.20), encoded by LOC101216871 or 101223815.
- H2O + cis-aconitate(3-) ⇌ isocitrate(3-) in the intracellular. isocitrate hydro-lyase (cis-aconitate-forming) (EC 4.2.1.3), encoded by LOC101217715 or LOC101221392.
- CO(2) + 2-oxoglutarate + NADPH ⇌ NADP(+) + isocitrate(3-) in the intracellular. Isocitrate:NADP+ oxidoreductase (decarboxylating) (EC 1.1.1.42), encoded by LOC101202770 or IDH or LOC101213909 or LOC101214612 or LOC101219331 or 101223515.
- H(+) + malonyl-CoA(5-) + NADPH ⇌ CoA + 3-oxopropanoate + NADP(+) in the intracellular. 3-oxopropanoate:NADP+ oxidoreductase (CoA-malonylating) (EC 1.2.1.-, 1.2.1.18, 1.2.1.75), encoded by LOC101204924.
- H2O + cis-aconitate(3-) ⇌ citrate in the intracellular. citrate hydro-lyase (cis-aconitate-forming) (EC 4.2.1.3, 4.2.1.4), encoded by LOC101217715 or LOC101221392.
- CoA + citrate + ATP ⇌ acetyl-CoA(4-) + oxaloacetate + ADP + phosphate in the intracellular. acetyl-CoA:oxaloacetate C-acetyltransferase [(pro-S)-carboxymethyl-forming, ADP-phosphorylating] (EC 2.3.3.8, 4.1.3.6), encoded by LOC101209126 or LOC101216462 or LOC101222110 or LOC101209376 or LOC101220412 or 101227011.
- diphosphate(3-) + AMP + acetyl-CoA(4-) ⇌ CoA + acetate + ATP in the intracellular. Acetate:CoA ligase (AMP-forming) (EC 6.2.1.1), encoded by LOC101203579.
- CoA + acetoacetyl-CoA(4-) ⇌ 2 acetyl-CoA(4-) in the intracellular. Acetyl-CoA:acetyl-CoA C-acetyltransferase (EC 2.3.1.16, 2.3.1.9), encoded by LOC101212707 or LOC101214645.
- H(+) + malonyl-CoA(5-) + ADP + phosphate ⇌ acetyl-CoA(4-) + ATP + bicarbonate in the intracellular. Acetyl-CoA:carbon-dioxide ligase (ADP-forming) (EC 6.4.1.2), encoded by LOC101207970 or LOC101210209 or LOC101212380 or LOC101221707 or LOC101222930 or 101226954 or accD.
- H(+) + CO(2) + reduced ferredoxin + acetyl-CoA(4-) ⇌ CoA + oxidized ferredoxin + pyruvate in the intracellular. pyruvate:ferredoxin 2-oxidoreductase (CoA-acetylating) (EC 1.2.7.-, 1.2.7.1), encoded by LOC101203257 or LOC101204247 or LOC101205566 or LOC101205918 or LOC101207718 or LOC101208773 or LOC101209306 or LOC101215151 or LOC101215598 or LOC101220981 or LOC101222823 or 101224906 or 101227564.
- 2 H(+) + CO(2) + 2 reduced ferredoxin + succinyl-CoA(5-) ⇌ CoA + 2 oxidized ferredoxin + 2-oxoglutarate in the intracellular. 2-oxoglutarate:ferredoxin oxidoreductase (decarboxylating) (EC 1.2.7.3), encoded by LOC101204042 or LOC101207718 or LOC101209306 or LOC101222022 or LOC101222823 or 101223766.
- pyruvate + ATP + phosphate ⇌ H(+) + diphosphate(3-) + AMP + phosphoenolpyruvate in the intracellular. ATP:pyruvate,phosphate phosphotransferase (EC 2.7.9.1), encoded by LOC101214608.
- H(+) + oxaloacetate + phosphate ⇌ CO(2) + H2O + phosphoenolpyruvate in the intracellular. phosphate:oxaloacetate carboxy-lyase (adding phosphate;phosphoenolpyruvate-forming) (EC 4.1.1.31), encoded by PPC2 or LOC101208329 or PPC3 or 101225398 or 101230182 or LOC101220209 or LOC101222382 or 101225457 or 101232041.
- H2O + pyruvate + ATP ⇌ 2 H(+) + AMP + phosphoenolpyruvate + phosphate in the intracellular. ATP:pyruvate,water phosphotransferase (EC 2.7.9.2), encoded by LOC101206887 or LOC101207102 or LOC101212411 or LOC101216029 or LOC101218017 or LOC101220786 or LOC101222828 or 101224496 or 101230604.
- ATP + formate + (6S)-5,6,7,8-tetrahydrofolate ⇌ 10-formyltetrahydrofolate(2-) + ADP + phosphate in the intracellular. Formate:tetrahydrofolate ligase (ADP-forming) (EC 3.5.4.9, 6.3.4.3), encoded by LOC101216190 or 101227814 or LOC101203972 or LOC101206006 or LOC101206006 or 101223242 or 101223563.
- H2O + acryloyl-CoA(4-) ⇌ 3-hydroxypropanoyl-CoA(4-) in the intracellular. 3-Hydroxypropionyl-CoA hydro-lyase (EC 4.2.1.116, 4.2.1.17), encoded by LOC101209359 or LOC101210295.